# Peroxisome - Lysinibacillus sphaericus
KEGG pathway lsp04146
Organism: Lysinibacillus sphaericus (Prokaryotes > Bacteria > Bacilli > Lysinibacillus)
Projected from a reference pathway through KEGG orthologs, so not all of it need apply to this organism.
Class: Cellular Processes > Transport and catabolism

Peroxisomes are essential organelles that play a key role in redox signalling and lipid homeostasis. They contribute to many crucial metabolic processes such as fatty acid oxidation, biosynthesis of ether lipids and free radical detoxification. The biogenesis of peroxisomes starts with the early peroxins PEX3, PEX16 and PEX19 and proceeds via several steps. The import of membrane proteins into peroxisomes needs PEX19 for recognition, targeting and insertion via docking at PEX3. Matrix proteins in the cytosol are recognized by peroxisomal targeting signals (PTS) and transported to the docking complex at the peroxisomal membrane. Peroxisomes' deficiencies lead to severe and often fatal inherited peroxisomal disorders (PD). PDs are usually classified in two groups. The first group is disorders of peroxisome biogenesis which include Zellweger syndrome, and the second group is single peroxisomal enzyme deficiencies.

## Genes
* Bsph_0695: Alpha-methylacyl-CoA racemase [K01796; EC 5.1.99.4]
* Bsph_0274: long-chain fatty-acid-CoA ligase [K01897; EC 6.2.1.3]
* Bsph_0428: long-chain fatty-acid-CoA ligase [K01897; EC 6.2.1.3]
* Bsph_4064: Long-chain-fatty-acid--CoA ligase [K01897; EC 6.2.1.3]
* Bsph_4121: Isocitrate dehydrogenase (NADP) [K00031; EC 1.1.1.42]
* Bsph_0901: Hydroxymethylglutaryl-CoA lyase [K01640; EC 4.1.3.4]
* Bsph_0149: catalase [K03781; EC 1.11.1.6]
* Bsph_0354: Catalase X [K03781; EC 1.11.1.6]
* Bsph_0716: Catalase [K03781; EC 1.11.1.6]
* Bsph_1276: Catalase-2 [K03781; EC 1.11.1.6]
* Bsph_0818: Superoxide dismutase [Cu-Zn] 2 precursor [K04565; EC 1.15.1.1]
* Bsph_3640: Superoxide dismutase (Fe) [K04564; EC 1.15.1.1]
